Organism: Homo sapiens

Predicted complexes listed under this subunit:
1. [this subunit], NRBP1 [hu.MAP3]
2. LANCL1, [this subunit] [hu.MAP3]
3. LANCL1, [this subunit], FIGN [hu.MAP3]
4. LANCL1, [this subunit], FIGN, IPP [hu.MAP2]
5. LANCL1, [this subunit], FIGN, TBC1D9B [hu.MAP3]
6. LANCL1, [this subunit], FIGN, TBC1D9, IPP [hu.MAP]

Subunit: MYO7A